AGORA2 Enterococcus hirae ATCC 9790, a genome-scale metabolic model of Enterococcus hirae ATCC 9790: subsystems with one or two reactions

Benzoate degradation
1. 4-oxalocrotonate tautomerase, EC 5.3.2.6
   2-Hydroxymuconate <=> 4-Oxalocrotonate  (cytosol)
   Genes: g.27747.CDS.2503

Beta-alanine metabolism
1. Aminobutyraldehyde Dehydrogenase, EC 1.2.1.-, 1.2.1.19, 1.2.1.3
   4-Aminobutanal + Water + Nicotinamide adenine dinucleotide => 4-Aminobutanoate + 2 proton + Nicotinamide adenine dinucleotide - reduced  (cytosol)
   Genes: g.27747.CDS.558

Tryptophan metabolism
1. Acetyl Coenzyme A C-Acetyltransferase, EC 2.3.1.9
   2 Acetyl-CoA <=> Acetoacetyl-CoA + Coenzyme A  (cytosol)
   Genes: g.27747.CDS.2350 or g.27747.CDS.2350

Ascorbate and aldarate metabolism
1. L-ascorbate 6-phosphate lactonase, EC 3.1.1.-
   L-ascorbate-6-phosphate + Water => 3-keto-L-gulonate-6-phosphate + proton  (cytosol)
   Genes: g.27747.CDS.2019
2. galactarate dehydratase, EC 4.2.1.42
   D-Galactarate => 5-Dehydro-4-deoxy-D-glucarate + Water  (cytosol)
   Genes: g.27747.CDS.9 or g.27747.CDS.243

Heme synthesis
1. Coproporphyrinogen Oxidase (O2 Required), EC 1.3.3.3
   Coproporphyrinogen III + 2 proton + O2 => 2 Carbon dioxide + 2 Water + Protoporphyrinogen IX  (cytosol)
   Genes: g.27747.CDS.1986

Drug metabolism
1. Cytidine Deaminase (Gemcitabine)
   Gemcitabine + Water + proton => 2,2-Difluorodeoxyuridine + Ammonium  (cytosol)
   Genes: 768486.3.902.peg

Histidine metabolism
1. formimidoylglutamase, EC 3.5.3.8
   N-Formimidoyl-L-glutamate + Water + proton => Formamide + L-glutamate  (cytosol)
   Genes: g.27747.CDS.2597 or g.27747.CDS.2111

Nucleotide sugar metabolism
1. Glucose-1-Phosphate Thymidylyltransferase, EC 2.7.7.24
   dTTP + D-Glucose 1-phosphate + proton => dTDP-glucose(2-) + Diphosphate  (cytosol)
   Genes: g.27747.CDS.250
2. DTDPglucose 4, 6-Dehydratase, EC 4.2.1.46
   dTDP-glucose(2-) => dTDP-4-dehydro-6-deoxy-alpha-D-glucose(2-) + Water  (cytosol)
   Genes: g.27747.CDS.243 or g.27747.CDS.9

Heparan sulfate degradation
1. B-galactosidase (Lactulose)
   Water + Lactulose => D-Fructose + D-Galactose  (cytosol)
   Genes: 768486.3.2056_13.peg or 768486.3.2057_14.peg

tRNA Charging
1. Glutamyl-tRNA synthetase, EC 6.1.1.17
   ATP + L-glutamate + tRNA (Glu) => AMP + L-Glutamyl-tRNA(Glu) + Diphosphate  (cytosol)
   Genes: g.27747.CDS.1711

Lipopolysaccharide biosynthesis
1. 3-deoxy-manno-octulosonate cytidylyltransferase, EC 2.7.7.38
   CTP + 3-Deoxy-D-manno-2-octulosonate => CMP-3-deoxy-D-manno-octulosonate + Diphosphate  (cytosol)
   Genes: g.27747.CDS.1635
2. dTDP-4-dehydrorhamnose reductase, reversible, EC 1.1.1.133
   dTDP-4-dehydro-6-deoxy-L-mannose(2-) + proton + Nicotinamide adenine dinucleotide phosphate - reduced <=> dTDP-L-rhamnose + Nicotinamide adenine dinucleotide phosphate  (cytosol)
   Genes: g.27747.CDS.254 or g.27747.CDS.254

O-glycan degradation
1. Sialidase, Cytosol (Neu2)
   GT1b + Water => N-acetylneuraminate + GD1b  (cytosol)
   Genes: g.27747.CDS.1896 or g.27747.CDS.2632 or g.27747.CDS.2754 or g.27747.CDS.1647 or g.27747.CDS.2352 or g.27747.CDS.1511 or g.27747.CDS.2630 or g.27747.CDS.729 or g.27747.CDS.2274 or g.27747.CDS.1009

Nitrogen metabolism
1. Nitric oxide reductase (Menaquinol)
   Menaquinol 8 [cytosol] + 2 Nitric oxide [extracellular space] => Water [extracellular space] + Menaquinone 8 [cytosol] + Nitrous oxide [extracellular space]
   Genes: 768486.3.peg.2244

Unassigned
1. Oxaloacetate Decarboxylase, EC 1.1.1.38, 1.1.1.40, 4.1.1.-, 4.1.1.3
   proton + Oxaloacetate => Carbon dioxide + Pyruvate  (cytosol)
   Genes: g.27747.CDS.244
2. ATP:(R)-Glycerate 3-Phosphotransferase Ec:2.7.1.31
   ATP + D-glycerate => 3-Phospho-D-glycerate + ADP + proton  (cytosol)
   Genes: g.27747.CDS.247 or g.27747.CDS.98

Oxidative phosphorylation
1. Inorganic Diphosphatase, EC 3.6.1.1
   Water + Diphosphate => proton + 2 hydrogenphosphate  (cytosol)
   Genes: g.27747.CDS.2127

Vitamin A metabolism
1. Retinol Dehydrogenase (All-Trans), EC 1.1.1.1, 1.1.1.105
   Nicotinamide adenine dinucleotide + All-trans-Retinol <=> proton + Nicotinamide adenine dinucleotide - reduced + All-trans-Retinal  (cytosol)
   Genes: g.27747.CDS.2648 or g.27747.CDS.959 or g.27747.CDS.109

Lipoate metabolism
1. RE1944, EC 2.3.1.65
   ATP + Lipoate <=> lipoyl-AMP(1-) + Diphosphate  (cytosol)
   Genes: g.27747.CDS.2234 or g.27747.CDS.708 or g.27747.CDS.1204

ROS detoxification
1. Superoxide Dismutase, EC 1.15.1.1
   2 proton + 2 superoxide => Hydrogen peroxide + O2  (cytosol)
   Genes: g.27747.CDS.816
2. hydrogen peroxide reductase (thioredoxin), EC 1.11.1.7
   Hydrogen peroxide + Reduced thioredoxin => 2 Water + Oxidized thioredoxin  (cytosol)
   Genes: g.27747.CDS.1358 or g.27747.CDS.1441

Others
1. Peptide-methionine thioredoxin-disulfide S-oxidoreductase
   Water + Peptide-L-methionine + Oxidized thioredoxin <=> Peptide-L-methionine (R)-S-oxide + Reduced thioredoxin  (cytosol)
   Genes: g.27747.CDS.568

Sulfur metabolism
1. Thioredoxin reductase (EC 1.8.1.9)
   proton + Nicotinamide adenine dinucleotide phosphate - reduced + Oxidized thioredoxin <=> Nicotinamide adenine dinucleotide phosphate + Reduced thioredoxin  (cytosol)
   Genes: g.27747.CDS.1562 or g.27747.CDS.1331
2. Thiosulfate thiol sulfurtransferase
   2 Reduced glutathione + thiosulfate(2-) <=> Oxidized glutathione + Hydrogen sulfide + Sulfite  (cytosol)
   Genes: g.27747.CDS.2044 or g.27747.CDS.1057 or g.27747.CDS.1370

Glyoxylate and dicarboxylate metabolism
1. tartronate semialdehyde reductase irreversible
   2-Hydroxy-3-oxopropanoate + proton + Nicotinamide adenine dinucleotide - reduced => D-glycerate + Nicotinamide adenine dinucleotide  (cytosol)
   Genes: g.27747.CDS.2615 or g.27747.CDS.2615
2. tartronate semialdehyde reductase, NADP, EC 1.1.1.60
   2-Hydroxy-3-oxopropanoate + proton + Nicotinamide adenine dinucleotide phosphate - reduced <=> D-glycerate + Nicotinamide adenine dinucleotide phosphate  (cytosol)
   Genes: g.27747.CDS.2615 or g.27747.CDS.2615

CoA catabolism
1. ATP:Pantothenate 4-Phosphotransferase, EC 2.7.1.33
   N-[(R)-pantothenoyl]-L-cysteinate + ATP <=> N-((R)-4-Phosphopantothenoyl)-L-cysteine + ADP + proton  (cytosol)
   Genes: g.27747.CDS.718

Bile acid synthesis
1. Alcohol Dehydrogenase Bile Acid Biosynthesis
   Nicotinamide adenine dinucleotide + 5beta-cholestane-3alpha,7alpha,26-triol <=> proton + Nicotinamide adenine dinucleotide - reduced + 3alpha,7alpha-dihydroxy-5beta-cholestan-26-al  (cytosol)
   Genes: g.27747.CDS.109 or g.27747.CDS.959 or g.27747.CDS.2648